A KEGG organism pathway
Organism: Flavobacterium plurextorum (Prokaryotes > Bacteria > Bacteroidota > Flavobacterium)
Genes are placed on KEGG's reference pathway by orthology. The organism may not use every step.

## Reaction sequence 1
(1) Pyruvate + Thiamin diphosphate => 2-(alpha-Hydroxyethyl)thiamine diphosphate. Pyruvate + Thiamin diphosphate <=> 2-(alpha-Hydroxyethyl)thiamine diphosphate + CO2 (R00014, EC 1.2.4.1). Catalysed by pyruvate dehydrogenase E1 component subunit alpha: pdhA (NLG42_07470); pyruvate dehydrogenase E1 component subunit beta: NLG42_07095.
(2) 2-(alpha-Hydroxyethyl)thiamine diphosphate + Enzyme N6-(lipoyl)lysine <=> [Dihydrolipoyllysine-residue acetyltransferase] S-acetyldihydrolipoyllysine + Thiamin diphosphate (R03270, EC 1.2.4.1). Catalysed by pyruvate dehydrogenase E1 component subunit alpha: pdhA; pyruvate dehydrogenase E1 component subunit beta: NLG42_07095.
(3) [Dihydrolipoyllysine-residue acetyltransferase] S-acetyldihydrolipoyllysine => Acetyl-CoA + Enzyme N6-(dihydrolipoyl)lysine. Acetyl-CoA + Enzyme N6-(dihydrolipoyl)lysine <=> CoA + [Dihydrolipoyllysine-residue acetyltransferase] S-acetyldihydrolipoyllysine (R02569, EC 2.3.1.12). Catalysed by pyruvate dehydrogenase E2 component (dihydrolipoyllysine-residue acetyltransferase): NLG42_07465.
  Alternative to steps 1-3: Pyruvate => Acetyl-CoA. Pyruvate + CoA + NAD+ <=> Acetyl-CoA + CO2 + NADH + H+ (R00209, EC 1.2.1.104). Catalysed by pyruvate dehydrogenase E1 component subunit alpha: pdhA; pyruvate dehydrogenase E1 component subunit beta: NLG42_07095; dihydrolipoyl dehydrogenase: lpdA (NLG42_22530), lpdA (NLG42_10965); pyruvate dehydrogenase E2 component (dihydrolipoyllysine-residue acetyltransferase): NLG42_07465.
(4) Enzyme N6-(dihydrolipoyl)lysine <=> Enzyme N6-(lipoyl)lysine. Enzyme N6-(dihydrolipoyl)lysine + NAD+ <=> Enzyme N6-(lipoyl)lysine + NADH + H+ (R07618, EC 1.8.1.4). Catalysed by dihydrolipoyl dehydrogenase: lpdA.

## Reaction sequence 2
(1) Octanoyl-[acp] => [Lipoyl-carrier protein E2]-N6-octanoyl-L-lysine. Octanoyl-[acp] + Lipoyl-carrier protein E2 <=> [Lipoyl-carrier protein E2]-N6-octanoyl-L-lysine + Acyl-carrier protein (R12427, EC 2.3.1.181). Catalysed by lipoyl(octanoyl) transferase: lipB (NLG42_09930).
(2) [Lipoyl-carrier protein E2]-N6-octanoyl-L-lysine => Enzyme N6-(dihydrolipoyl)lysine. [Lipoyl-carrier protein E2]-N6-octanoyl-L-lysine + [Fe-S] cluster scaffold protein carrying a [4Fe-4S]2+ cluster + 2 S-Adenosyl-L-methionine + 2 Reduced [2Fe-2S] ferredoxin + 8 H+ <=> Enzyme N6-(dihydrolipoyl)lysine + [Fe-S] cluster scaffold protein + 2 Hydrogen sulfide + 4 Fe2+ + 2 L-Methionine + 2 5'-Deoxyadenosine + 2 Oxidized [2Fe-2S] ferredoxin (R12423, EC 2.8.1.8). Catalysed by lipoyl synthase: lipA (NLG42_01080).
(3) From the substrate of step 1: Octanoyl-[acp] => [Glycine cleavage system H]-N6-octanoyl-L-lysine. Octanoyl-[acp] + Glycine cleavage system H <=> [Glycine cleavage system H]-N6-octanoyl-L-lysine + Acyl-carrier protein (R12428, EC 2.3.1.181). Catalysed by lipoyl(octanoyl) transferase: lipB.
(4) [Glycine cleavage system H]-N6-octanoyl-L-lysine => Dihydrolipoylprotein. [Glycine cleavage system H]-N6-octanoyl-L-lysine + [Fe-S] cluster scaffold protein carrying a [4Fe-4S]2+ cluster + 2 S-Adenosyl-L-methionine + 2 Reduced [2Fe-2S] ferredoxin + 8 H+ <=> Dihydrolipoylprotein + [Fe-S] cluster scaffold protein + 2 Hydrogen sulfide + 4 Fe2+ + 2 L-Methionine + 2 5'-Deoxyadenosine + 2 Oxidized [2Fe-2S] ferredoxin (R12424, EC 2.8.1.8). Catalysed by lipoyl synthase: lipA.

## Reaction sequence 3
(1) Glycine + Lipoylprotein <=> [Protein]-S8-aminomethyldihydrolipoyllysine + CO2 (R03425, EC 1.4.4.2). Catalysed by glycine cleavage system P protein (glycine dehydrogenase): gcvP (NLG42_02045).
(2) [Protein]-S8-aminomethyldihydrolipoyllysine + Tetrahydrofolate <=> Dihydrolipoylprotein + 5,10-Methylenetetrahydrofolate + Ammonia (R04125, EC 2.1.2.10). Catalysed by glycine cleavage system T protein (aminomethyltransferase): gcvT (NLG42_13265).
(3) Dihydrolipoylprotein <=> Lipoylprotein. Dihydrolipoylprotein + NAD+ <=> Lipoylprotein + NADH + H+ (R03815, EC 1.8.1.4). Catalysed by dihydrolipoyl dehydrogenase: lpdA.
(4) From the substrate of step 2: Glycine + Tetrahydrofolate => Ammonia + 5,10-Methylenetetrahydrofolate. Glycine + Tetrahydrofolate + NAD+ <=> 5,10-Methylenetetrahydrofolate + Ammonia + CO2 + NADH + H+ (R01221, EC 1.4.1.27). Catalysed by glycine cleavage system P protein (glycine dehydrogenase): gcvP; dihydrolipoyl dehydrogenase: lpdA; glycine cleavage system T protein (aminomethyltransferase): gcvT; glycine cleavage system H protein: gcvH (NLG42_08000), NLG42_16100.

## Further reactions
  2-Oxoglutarate + Thiamin diphosphate => 3-Carboxy-1-hydroxypropyl-ThPP. 2-Oxoglutarate + Thiamin diphosphate <=> 3-Carboxy-1-hydroxypropyl-ThPP + CO2 (R00621, EC 1.2.4.2). Catalysed by 2-oxoglutarate dehydrogenase E1 component: NLG42_05915.
  3-Carboxy-1-hydroxypropyl-ThPP + Enzyme N6-(lipoyl)lysine <=> [Dihydrolipoyllysine-residue succinyltransferase] S-succinyldihydrolipoyllysine + Thiamin diphosphate (R03316, EC 1.2.4.2). Catalysed by 2-oxoglutarate dehydrogenase E1 component: NLG42_05915.
  Links Thiamin diphosphate + 3-Methyl-2-oxobutanoic acid and 2-Methyl-1-hydroxypropyl-ThPP. 3-Methyl-2-oxobutanoic acid + Thiamin diphosphate <=> 2-Methyl-1-hydroxypropyl-ThPP + CO2 (R07599, EC 1.2.4.4). Catalysed by 2-oxoisovalerate dehydrogenase E1 component: NLG42_15480.
  Links 2-Methyl-1-hydroxypropyl-ThPP + Enzyme N6-(lipoyl)lysine and Thiamin diphosphate + [Dihydrolipoyllysine-residue (2-methylpropanoyl)transferase] S-(2-methylpropanoyl)dihydrolipoyllysine. 2-Methyl-1-hydroxypropyl-ThPP + Enzyme N6-(lipoyl)lysine <=> [Dihydrolipoyllysine-residue (2-methylpropanoyl)transferase] S-(2-methylpropanoyl)dihydrolipoyllysine + Thiamin diphosphate (R07600, EC 1.2.4.4). Catalysed by 2-oxoisovalerate dehydrogenase E1 component: NLG42_15480.
  Links Thiamin diphosphate + 4-Methyl-2-oxopentanoate and 3-Methyl-1-hydroxybutyl-ThPP. 4-Methyl-2-oxopentanoate + Thiamin diphosphate <=> 3-Methyl-1-hydroxybutyl-ThPP + CO2 (R07601, EC 1.2.4.4). Catalysed by 2-oxoisovalerate dehydrogenase E1 component: NLG42_15480.
  Links 3-Methyl-1-hydroxybutyl-ThPP + Enzyme N6-(lipoyl)lysine and Thiamin diphosphate + [Dihydrolipoyllysine-residue (2-methylpropanoyl)transferase] S-(3-methylbutanoyl)dihydrolipoyllysine. 3-Methyl-1-hydroxybutyl-ThPP + Enzyme N6-(lipoyl)lysine <=> [Dihydrolipoyllysine-residue (2-methylpropanoyl)transferase] S-(3-methylbutanoyl)dihydrolipoyllysine + Thiamin diphosphate (R07602, EC 1.2.4.4). Catalysed by 2-oxoisovalerate dehydrogenase E1 component: NLG42_15480.
  Links Thiamin diphosphate + (S)-3-Methyl-2-oxopentanoic acid and 2-Methyl-1-hydroxybutyl-ThPP. (S)-3-Methyl-2-oxopentanoic acid + Thiamin diphosphate <=> 2-Methyl-1-hydroxybutyl-ThPP + CO2 (R07603, EC 1.2.4.4). Catalysed by 2-oxoisovalerate dehydrogenase E1 component: NLG42_15480.
  Links 2-Methyl-1-hydroxybutyl-ThPP + Enzyme N6-(lipoyl)lysine and Thiamin diphosphate + [Dihydrolipoyllysine-residue (2-methylpropanoyl)transferase] S-(2-methylbutanoyl)dihydrolipoyllysine. 2-Methyl-1-hydroxybutyl-ThPP + Enzyme N6-(lipoyl)lysine <=> [Dihydrolipoyllysine-residue (2-methylpropanoyl)transferase] S-(2-methylbutanoyl)dihydrolipoyllysine + Thiamin diphosphate (R07604, EC 1.2.4.4). Catalysed by 2-oxoisovalerate dehydrogenase E1 component: NLG42_15480.
  [Dihydrolipoyllysine-residue succinyltransferase] S-glutaryldihydrolipoyllysine => Enzyme N6-(dihydrolipoyl)lysine + Glutaryl-CoA. Glutaryl-CoA + Enzyme N6-(dihydrolipoyl)lysine <=> CoA + [Dihydrolipoyllysine-residue succinyltransferase] S-glutaryldihydrolipoyllysine (R02571, EC 2.3.1.61). Catalysed by 2-oxoglutarate dehydrogenase E2 component (dihydrolipoamide succinyltransferase): NLG42_23995, odhB (NLG42_05910).
  [Dihydrolipoyllysine-residue succinyltransferase] S-succinyldihydrolipoyllysine => Succinyl-CoA + Enzyme N6-(dihydrolipoyl)lysine. Succinyl-CoA + Enzyme N6-(dihydrolipoyl)lysine <=> CoA + [Dihydrolipoyllysine-residue succinyltransferase] S-succinyldihydrolipoyllysine (R02570, EC 2.3.1.61). Catalysed by 2-oxoglutarate dehydrogenase E2 component (dihydrolipoamide succinyltransferase): NLG42_23995, odhB.

This pathway is Lipoic acid metabolism - Flavobacterium plurextorum.
KEGG pathway fplu00785
Class: Metabolism > Metabolism of cofactors and vitamins

## Modules complete in this genome
  Glycine cleavage system (M00621)
  Pyruvate oxidation, pyruvate => acetyl-CoA (M00307)
  Lipoic acid biosynthesis, plants and bacteria, octanoyl-ACP => dihydrolipoyl-E2/H (M00881)
